Insect hormone biosynthesis in Xenopus tropicalis
Subsystem of Path2Models BMID000000141255, a genome-scale metabolic model of Xenopus tropicalis. It holds 1 reaction and 1 gene.
The model assigns no subsystems; reactions are grouped by the KEGG pathway of their KEGG reaction, so a group may be only a fragment of its pathway. Arrows are two-way because the pipeline did not curate directions.

reaction | equation | compartment | EC | gene rule | PMID
Cholesterol:NADP+ delta7-oxidoreductase | H(+) + NADPH + cholesta-5,7-dien-3beta-ol ⇌ cholesterol + NADP(+) | intracellular | 1.3.1.21 | dhcr7 | -